One subsystem of EMBL GEMs Paraburkholderia phymatum STM815, a genome-scale metabolic model of Paraburkholderia phymatum STM815: 40 reactions and 26 genes.
The model file names no subsystems; reactions are grouped by the subsystem or pathway that their identifiers have in BiGG, VMH, KEGG or MetaCyc, so a group may be only a fragment of its pathway.

1. 4 aminobutyrate reversible transport in via proton symport
   4-Aminobutanoate [extracellular space] + H+ [extracellular space] <-> 4-Aminobutanoate [cytosol] + H+ [cytosol]
   Genes: WP_012405427.1

2. Acetaldehyde reversible transport
   Acetaldehyde [extracellular space] <-> Acetaldehyde [cytosol]
   Genes: none (spontaneous)

3. N-acetylneuraminate proton symport
   N-Acetylneuraminate [extracellular space] + H+ [extracellular space] -> N-Acetylneuraminate [cytosol] + H+ [cytosol]
   Genes: WP_012402221.1 or WP_052306240.1

4. 2 oxoglutarate reversible transport via symport
   2-Oxoglutarate [extracellular space] + H+ [extracellular space] <-> 2-Oxoglutarate [cytosol] + H+ [cytosol]
   Genes: WP_012400623.1

5. L arganine reversible transport via proton symport
   L-Arginine [extracellular space] + H+ [extracellular space] -> L-Arginine [cytosol] + H+ [cytosol]
   Genes: WP_012399520.1

6. ARGtiDF
   L-Arginine [extracellular space] <-> L-Arginine [cytosol]
   Genes: WP_012404128.1

7. Aspartate transport via proton symport (2 H)
   L-Aspartate [extracellular space] + 2 H+ [extracellular space] -> L-Aspartate [cytosol] + 2 H+ [cytosol]
   Genes: WP_012399647.1

8. Benzoate transport (diffusion)
   Benzoate [extracellular space] <-> Benzoate [cytosol]
   Genes: none (spontaneous)

9. Lysine/Cadaverine antiporter
   1,5-Diaminopentane [cytosol] + H+ [extracellular space] + L-Lysine [extracellular space] -> H+ [cytosol] + L-Lysine [cytosol] + 1,5-Diaminopentane [extracellular space]

10. LYStiDF
   L-Lysine [extracellular space] <-> L-Lysine [cytosol]
   Genes: WP_012404128.1

11. Citrate reversible transport via symport
   Citrate [extracellular space] + H+ [extracellular space] -> Citrate [cytosol] + H+ [cytosol]
   Genes: WP_012404900.1

12. CO2 transporter via diffusion
   CO2 [extracellular space] <-> CO2 [cytosol]
   Genes: none (spontaneous)

13. Deoxyadenosine transport in via proton symport
   Deoxyadenosine [extracellular space] + H+ [extracellular space] -> Deoxyadenosine [cytosol] + H+ [cytosol]
   Genes: WP_012405474.1

14. D lactate transport via proton symport
   H+ [extracellular space] + D-Lactate [extracellular space] <-> H+ [cytosol] + D-Lactate [cytosol]
   Genes: WP_012400915.1 or WP_012404617.1

15. Deoxyribose transport via ABC system
   ATP [cytosol] + H2O [cytosol] + Deoxyribose [extracellular space] -> ADP [cytosol] + H+ [cytosol] + Phosphate [cytosol] + Deoxyribose [cytosol]

16. Fumarate transport via proton symport (2 H)
   Fumarate [extracellular space] + 2 H+ [extracellular space] -> Fumarate [cytosol] + 2 H+ [cytosol]
   Genes: WP_012399647.1

17. D-glucose transport in via proton symport
   D-Glucose [extracellular space] + H+ [extracellular space] -> D-Glucose [cytosol] + H+ [cytosol]
   Genes: WP_012400900.1

18. Glycolate transport via proton symport, reversible
   Glycolate [extracellular space] + H+ [extracellular space] <-> Glycolate [cytosol] + H+ [cytosol]
   Genes: WP_012400915.1 or WP_012404617.1

19. Guanosine transport in via proton symport
   Guanosine [extracellular space] + H+ [extracellular space] -> Guanosine [cytosol] + H+ [cytosol]
   Genes: WP_012405474.1

20. H2O transport via diffusion
   H2O [extracellular space] <-> H2O [cytosol]
   Genes: WP_012402331.1 (can also be spontaneous)

21. H2St
   Hydrogen sulfide [extracellular space] <-> Hydrogen sulfide [cytosol]
   Genes: none (spontaneous)

22. Indole transport via proton symport, reversible
   H+ [extracellular space] + Indole [extracellular space] <-> H+ [cytosol] + Indole [cytosol]

23. Potassium reversible transport  via proton symport
   H+ [extracellular space] + Potassium [extracellular space] -> H+ [cytosol] + Potassium [cytosol]
   Genes: WP_012400125.1 or WP_012403851.1

24. Lactose transport via proton symport
   H+ [extracellular space] + Lactose [extracellular space] <-> H+ [cytosol] + Lactose [cytosol]

25. L lactate reversible transport via proton symport
   H+ [extracellular space] + L-Lactate [extracellular space] <-> H+ [cytosol] + L-Lactate [cytosol]
   Genes: WP_012400915.1 or WP_012401090.1 or WP_012404617.1

26. L lysine reversible transport via proton symport
   H+ [extracellular space] + L-Lysine [extracellular space] -> H+ [cytosol] + L-Lysine [cytosol]
   Genes: WP_012405194.1

27. Malate transport via proton symport (2 H)
   2 H+ [extracellular space] + L-Malate [extracellular space] -> 2 H+ [cytosol] + L-Malate [cytosol]
   Genes: WP_012399647.1

28. Sodium proton antiporter  HNA is 11
   Sodium [cytosol] + H+ [extracellular space] -> H+ [cytosol] + Sodium [extracellular space]
   Genes: WP_012399562.1 or WP_012404533.1 or WP_012404792.1

29. Ammonia reversible transport
   Ammonium [extracellular space] <-> Ammonium [cytosol]
   Genes: none (spontaneous)

30. NO transport (diffusion)
   Nitric oxide [extracellular space] <-> Nitric oxide [cytosol]

31. O2 transport  diffusion
   O2 [extracellular space] <-> O2 [cytosol]
   Genes: none (spontaneous)

32. Phosphate reversible transport via symport
   H+ [extracellular space] + Phosphate [extracellular space] <-> H+ [cytosol] + Phosphate [cytosol]
   Genes: WP_012400325.1 or WP_012403158.1

33. L proline reversible transport via proton symport
   H+ [extracellular space] + L-Proline [extracellular space] <-> H+ [cytosol] + L-Proline [cytosol]
   Genes: WP_012400885.1 or WP_012402479.1

34. Putrescine transport in via proton symport, reversible
   H+ [extracellular space] + Putrescine [extracellular space] -> H+ [cytosol] + Putrescine [cytosol]
   Genes: WP_012405635.1

35. Putrescine/ornithine antiporter
   Ornithine [cytosol] + Putrescine [extracellular space] <-> Putrescine [cytosol] + Ornithine [extracellular space]
   Genes: WP_012405635.1

36. Ornithine transport via diffusion
   Ornithine [extracellular space] <-> Ornithine [cytosol]
   Genes: WP_012404128.1

37. Pyruvate transport in via proton symport
   H+ [extracellular space] + Pyruvate [extracellular space] <-> H+ [cytosol] + Pyruvate [cytosol]
   Genes: WP_012401090.1

38. Spermidine transport out via proton antiport
   Spermidine [cytosol] + H+ [extracellular space] -> H+ [cytosol] + Spermidine [extracellular space]
   Genes: WP_012405726.1

39. Succinate transport via proton symport (2 H)
   2 H+ [extracellular space] + Succinate [extracellular space] -> 2 H+ [cytosol] + Succinate [cytosol]
   Genes: WP_012399647.1

40. Xanthosine transport in via proton symport
   H+ [extracellular space] + Xanthosine [extracellular space] <-> H+ [cytosol] + Xanthosine [cytosol]
   Genes: WP_012405474.1

Genes: WP_012405427.1, WP_012402221.1, WP_052306240.1, WP_012400623.1, WP_012399520.1, WP_012404128.1, WP_012399647.1, WP_012404900.1, WP_012405474.1, WP_012400915.1, WP_012404617.1, WP_012400900.1, WP_012402331.1, WP_012400125.1, WP_012403851.1, WP_012401090.1, WP_012405194.1, WP_012399562.1, WP_012404533.1, WP_012404792.1, WP_012400325.1, WP_012403158.1, WP_012400885.1, WP_012402479.1, WP_012405635.1, WP_012405726.1

Subsystem: Transport, extracellular